One subsystem of Gut microbiome atlas model msp_0765, a genome-scale metabolic model of unclassified Prevotellaceae (metagenomic species pangenome msp_0765): 18 reactions.
The model file names no subsystems; reactions are grouped by the subsystem or pathway that their identifiers have in BiGG, VMH, KEGG or MetaCyc, so a group may be only a fragment of its pathway.

1. Succinyl-CoA:glycine C-succinyl-transferase(decarboxylating), EC 2.3.1.29, 2.3.1.37
   CoA + L-2-Amino-acetoacetate => Acetyl-CoA + Glycine  (cytosol)

2. L-Serine:glyoxylate aminotransferase, EC 2.6.1.45
   Glyoxalate + L-Serine <=> Glycine + Hydroxypyruvate  (cytosol)

3. 5,10-Methylenetetrahydrofolate:glycine hydroxymethyltransferase, EC 2.1.2.1
   H2O + Glycine + 5-10-Methylenetetrahydrofolate <=> L-Serine + Tetrahydrofolate  (cytosol)

4. L-serine ammonia-lyase, EC 4.2.1.13, 4.3.1.15, 4.3.1.17, 4.3.1.19
   L-Serine => NH3 + Pyruvate  (cytosol)

5. L-Serine:pyruvate aminotransferase, EC 2.6.1.51
   Pyruvate + L-Serine <=> L-Alanine + Hydroxypyruvate  (cytosol)

6. L-Serine hydro-lyase (adding indoleglycerol-phosphate), EC 4.2.1.20
   L-Serine + Indoleglycerol phosphate => H2O + L-Tryptophan + Glyceraldehyde3-phosphate  (cytosol)

7. CDPdiacylglycerol:L-serine 3-O-phosphatidyltransferase, EC 2.7.8.8
   L-Serine + CDP-diacylglycerol => CMP + H+ + ps_BS  (cytosol)

8. glycine:lipoylprotein oxidoreductase (decarboxylating and, EC 1.4.4.2
   Glycine + H+ + Lipoylprotein => CO2 + S-Aminomethyldihydrolipoylprotein  (cytosol)

9. ATP:L-aspartate 4-phosphotransferase, EC 2.7.2.4
   ATP + L-Aspartate + H+ <=> ADP + 4-Phospho-L-aspartate  (cytosol)

10. L-Aspartate-4-semialdehyde:NADP+ oxidoreductase (phosphorylating), EC 1.2.1.11
   NADP + Phosphate + L-Aspartate4-semialdehyde <=> NADPH + 4-Phospho-L-aspartate  (cytosol)

11. L-O-Phosphoserine phosphohydrolase, EC 3.1.3.3
   H2O + phosphoserine => Phosphate + L-Serine + H+  (cytosol)

12. L-Threonine:NAD+ oxidoreductase, EC 1.1.1.103
   NADH + H+ + L-2-Amino-acetoacetate => NAD + L-Threonine  (cytosol)

13. L-threonine ammonia-lyase, EC 4.3.1.19
   L-Threonine => NH3 + 2-Oxobutyrate  (cytosol)

14. L-Homoserine:NAD+ oxidoreductase, EC 1.1.1.3
   NADH + H+ + L-Aspartate4-semialdehyde => NAD + L-Homoserine  (cytosol)

15. L-Homoserine:NADP+ oxidoreductase, EC 1.1.1.3
   NADPH + H+ + L-Aspartate4-semialdehyde => NADP + L-Homoserine  (cytosol)

16. 3-Phosphoserine:2-oxoglutarate aminotransferase, EC 2.6.1.52
   2-Oxoglutarate + phosphoserine <=> L-Glutamate + 3-Phosphonooxypyruvate  (cytosol)

17. L-2,4-diaminobutyrate:2-oxoglutarate 4-aminotransferase, EC 2.6.1.76
   L-Glutamate + L-Aspartate4-semialdehyde <=> 2-Oxoglutarate + L-2,4-Diaminobutyrate  (cytosol)

18. L-2,4-diaminobutanoate carboxy-lyase, EC 4.1.1.86
   H+ + L-2,4-Diaminobutyrate => CO2 + 1,3-Propanediamine  (cytosol)

Subsystem: Glycine, serine and threonine metabolism